One subsystem of EMBL GEMs Rhizobium arenae MIM27, a genome-scale metabolic model of Rhizobium arenae MIM27: 4 reactions and 10 genes.
The model file names no subsystems; reactions are grouped by the subsystem or pathway that their identifiers have in BiGG, VMH, KEGG or MetaCyc, so a group may be only a fragment of its pathway.

reaction | equation | compartment | EC | gene rule | PMID
Alanine racemase | L-Alanine <-> D-Alanine | cytosol | 5.1.1.1 | WP_075290307.1 | -
L-alanine transaminase | 2-Oxoglutarate + L-Alanine <-> L-Glutamate + Pyruvate | cytosol | 2.6.1.2 | WP_075289012.1 | -
Aspartate transaminase | 2-Oxoglutarate + L-Aspartate <-> L-Glutamate + Oxaloacetate | cytosol | 2.6.1.1 | WP_075289260.1 or WP_075289297.1 or WP_075289529.1 or WP_075289752.1 or WP_075291735.1 or WP_075292365.1 or WP_075292382.1 | -
L-aspartate oxidase | L-Aspartate + H2O + O2 -> Hydrogen peroxide + Ammonium + Oxaloacetate | cytosol | 1.4.3.2 | WP_075290273.1 | -

Genes: WP_075290307.1, WP_075289012.1, WP_075290273.1, WP_075289260.1, WP_075289297.1, WP_075289529.1, WP_075289752.1, WP_075291735.1, WP_075292365.1, WP_075292382.1

Subsystem: Alanine and Aspartate Metabolism